Organism: Bombella intestini. Proteins placed by automatic annotation (unreviewed entries).

Sub-pathway: malonyl-CoA from acetyl-CoA
Step 1 of 1: biotin carboxylase (EC 6.3.4.14). Genes: AL01_05610 (A0A1S8GPE7)
  N(6)-biotinyl-L-lysyl-[protein] + hydrogencarbonate + ATP = N(6)-carboxybiotinyl-L-lysyl-[protein] + ADP + phosphate + H(+) [RHEA:13501]
Step 1 of 1: acetyl-CoA carboxytransferase (EC 2.1.3.15). Genes: accD (AL01_08385, A0A1S8GNB1), accA (AL01_06650, A0A1S8GQH5)
  N(6)-carboxybiotinyl-L-lysyl-[protein] + acetyl-CoA = N(6)-biotinyl-L-lysyl-[protein] + malonyl-CoA [RHEA:54728]

Pathway: malonyl-CoA biosynthesis (lipid metabolism) in Bombella intestini.
